D-Amino acid metabolism - Nosocomiicoccus massiliensis
KEGG pathway nmy00470
Organism: Nosocomiicoccus massiliensis (Prokaryotes > Bacteria > Bacilli > Nosocomiicoccus)
Projected from a reference pathway through KEGG orthologs, so not all of it need apply to this organism.
Class: Metabolism > Metabolism of other amino acids

[Reactions]
* L-Alanine <=> D-Alanine (R00401, EC 5.1.1.1). Catalysed by alanine racemase: alr (CJ229_004550).
* D-Alanine => D-Alanyl-D-alanine. ATP + 2 D-Alanine <=> ADP + Orthophosphate + D-Alanyl-D-alanine (R01150, EC 6.3.2.4). Catalysed by D-alanine-D-alanine ligase: CJ229_004300.
* D-Glutamate => UDP-N-acetylmuramoyl-L-alanyl-D-glutamate. ATP + UDP-N-acetylmuramoyl-L-alanine + D-Glutamate <=> ADP + Orthophosphate + UDP-N-acetylmuramoyl-L-alanyl-D-glutamate (R02783, EC 6.3.2.9). Catalysed by UDP-N-acetylmuramoylalanine--D-glutamate ligase: murD (CJ229_000230).
* L-Glutamate <=> D-Glutamate (R00260, EC 5.1.1.3). Catalysed by glutamate racemase: racE (CJ229_002470).
* meso-2,6-Diaminoheptanedioate => L-Lysine. meso-2,6-Diaminoheptanedioate <=> L-Lysine + CO2 (R00451, EC 4.1.1.20). Catalysed by diaminopimelate decarboxylase: lysA (CJ229_003560).
